Organism: Mus musculus (translated from human by orthology)

Regulation collected from pathway and interaction resources:
- Tp53 (Cellular tumor antigen p53) regulates transcription of [this gene product] [HOCOMOCO, PAZAR, DoRothEA confidence C; PMID 21394211]
- Binding partners, no direction known: Adamtsl4 [HuRI, IntAct; PMID 25416956, 32296183]; Hoxa1 [HuRI, IntAct; PMID 25416956, 29892012, 31515488, 32296183]; Krtap1-3 [HuRI, IntAct; PMID 27107012, 32296183]; Krtap1-5 [HuRI, IntAct; PMID 27107012, 32296183]; Krtap10-10 [HuRI, IntAct; PMID 25416956, 29892012, 32296183]; Krtap10-20 [HuRI, IntAct; PMID 25416956, 29892012, 32296183]; Krtap10-21 [HuRI, IntAct; PMID 25416956, 29892012, 32296183]; Krtap10-22 [HuRI, IntAct; PMID 25416956, 29892012, 32296183]; Krtap10-23 [HuRI, IntAct; PMID 25416956, 29892012, 32296183]; Krtap10-24 [HuRI, IntAct; PMID 25416956, 29892012, 32296183]; Krtap10-25 [HuRI, IntAct; PMID 25416956, 29892012, 32296183]; Krtap10-26 [HuRI, IntAct; PMID 25416956, 29892012, 32296183]; Krtap10-27 [HuRI, IntAct; PMID 25416956, 29892012, 32296183]; Krtap10-28 [HuRI, IntAct; PMID 25416956, 29892012, 32296183]; Krtap10-29 [HuRI, IntAct; PMID 25416956, 29892012, 32296183]; Krtap10-30 [HuRI, IntAct; PMID 25416956, 29892012, 32296183]; Krtap10-31 [HuRI, IntAct; PMID 25416956, 29892012, 32296183]; Krtap10-32 [HuRI, IntAct; PMID 25416956, 29892012, 32296183]; Krtap10-33 [HuRI, IntAct; PMID 25416956, 29892012, 32296183]; Krtap10-34 [HuRI, IntAct; PMID 25416956, 29892012, 32296183]; Krtap10-4 [HuRI, IntAct; PMID 25416956, 29892012, 32296183]; Krtap12-1 [HuRI, IntAct; PMID 32296183]; Krtap12-20 [HuRI, IntAct; PMID 32296183]; Krtap12-21 [HuRI, IntAct; PMID 32296183]; Krtap12-22 [HuRI, IntAct; PMID 32296183]; Krtap12-23 [HuRI, IntAct; PMID 32296183]; Krtap3-2 [HuRI, IntAct; PMID 25416956, 29892012, 31515488, 32296183]; Krtap4-13 [HuRI, IntAct; PMID 25416956, 29892012, 32296183]; Krtap4-2 [HuRI, IntAct; PMID 25416956, 29892012, 32296183]; Krtap4-24 [HuRI, IntAct; PMID 25416956, 29892012, 32296183]
- Binding partners, no direction known: Krtap4-25 [HuRI, IntAct; PMID 25416956, 29892012, 32296183]; Krtap4-26 [HuRI, IntAct; PMID 25416956, 29892012, 32296183]; Krtap4-6 [HuRI, IntAct; PMID 25416956, 29892012, 32296183]; Krtap4-7 [HuRI, IntAct; PMID 25416956, 29892012, 32296183]; Krtap5-20 [HuRI, IntAct; PMID 25416956, 29892012, 31515488, 32296183]; Krtap5-21 [HuRI, IntAct; PMID 25416956, 29892012, 31515488, 32296183]; Krtap5-24 [HuRI, IntAct; PMID 25416956, 29892012, 31515488, 32296183]; Krtap5-25 [HuRI, IntAct; PMID 25416956, 29892012, 31515488, 32296183]; Krtap5-4 [HuRI, IntAct; PMID 25416956, 29892012, 31515488, 32296183]; Krtap5-5 [HuRI, IntAct; PMID 25416956, 29892012, 31515488, 32296183]; Krtap9-1 [HuRI, IntAct; PMID 25416956, 29892012, 32296183]; Krtap9-20 [HuRI, IntAct; PMID 25416956, 29892012, 32296183]; Krtap9-21 [HuRI, IntAct; PMID 25416956, 29892012, 32296183]; Krtap9-22 [HuRI, IntAct; PMID 25416956, 29892012, 32296183]; Krtap9-3 [HuRI, IntAct; PMID 27107012, 32296183]

Target: Lce1a2
Identifier: Q9D1K4